Multi-process regulation
Solanum tuberosum, MapMan bin assignment (Mercator4 v7, UniTato)

Identifier: 27
Child terms with annotated genes: Multi-process regulation > phosphoinositide signalling (117); Multi-process regulation > 14-3-3 regulatory system (13); Multi-process regulation > ppGpp (hyperphosphorylated guanylate) signalling (4); Multi-process regulation > nitric oxide signalling (7); Multi-process regulation > MAP kinase cascade signalling (132); Multi-process regulation > Programmed Cell Death (PCD) system (49); Multi-process regulation > calcium homeostasis (146); Multi-process regulation > UPR (Unfolded Protein Response) signalling (45); Multi-process regulation > circadian clock system (44); Multi-process regulation > retrograde signalling (16); Multi-process regulation > ROP-GTPase regulatory system (73); Multi-process regulation > SnRK1-kinase regulatory system (40); Multi-process regulation > TOR (Target Of Rapamycin) signalling (15); Multi-process regulation > RAM (Regulation of Ace2 and Morphogenesis) signalling (17); Multi-process regulation > pyrophosphate homeostasis (12); Multi-process regulation > G-protein-dependent signalling (18)

Multi-process regulation > phosphoinositide signalling (117):
- Soltu.DM.08G009110
- Soltu.DM.05G001470
- Soltu.DM.09G024740
- Soltu.DM.05G012830
- Soltu.DM.04G021800
- Soltu.DM.02G011930
- Soltu.DM.10G016110
- Soltu.DM.11G015510
- Soltu.DM.04G010490
- Soltu.DM.06G019910
- Soltu.DM.01G040280
- Soltu.DM.11G016840
- Soltu.DM.07G027920
- Soltu.DM.02G022690
- Soltu.DM.01G027220
- Soltu.DM.01G043110
- Soltu.DM.11G012520
- Soltu.DM.05G021870
- Soltu.DM.10G029620
- Soltu.DM.02G032090
- Soltu.DM.11G010360
- Soltu.DM.01G049690
- Soltu.DM.01G049680
- Soltu.DM.06G010180
- Soltu.DM.06G015030
- Soltu.DM.04G035790
- Soltu.DM.08G006170
- Soltu.DM.03G037310
- Soltu.DM.08G006210
- Soltu.DM.12G020000
- Soltu.DM.11G000510
- Soltu.DM.10G020750
- Soltu.DM.07G006380
- Soltu.DM.08G023030
- Soltu.DM.04G010620
- Soltu.DM.08G001200
- Soltu.DM.06G014500
- Soltu.DM.09G007480
- Soltu.DM.01G027240
- Soltu.DM.04G009280
- Soltu.DM.11G008100
- Soltu.DM.06G009260
- Soltu.DM.03G006230
- Soltu.DM.03G013080
- Soltu.DM.03G008500
- Soltu.DM.09G021670
- Soltu.DM.10G000840
- Soltu.DM.09G020070
- Soltu.DM.07G006320
- Soltu.DM.04G032590
- Soltu.DM.06G032260
- Soltu.DM.09G028970
- Soltu.DM.08G003980
- Soltu.DM.06G028070
- Soltu.DM.12G006370
- Soltu.DM.06G009270
- Soltu.DM.02G028260
- Soltu.DM.12G008850
- Soltu.DM.12G001970
- Soltu.DM.04G031830
- Soltu.DM.04G034770
- Soltu.DM.10G016230
- Soltu.DM.01G040860
- Soltu.DM.03G008510
- Soltu.DM.06G032310
- Soltu.DM.10G019590
- Soltu.DM.03G037360
- Soltu.DM.11G004590
- Soltu.DM.05G022500
- Soltu.DM.04G003380
- Soltu.DM.11G005120
- Soltu.DM.01G039430
- Soltu.DM.03G022540
- Soltu.DM.05G022790
- Soltu.DM.01G047110
- Soltu.DM.04G027930
- Soltu.DM.06G025010
- Soltu.DM.03G019420
- Soltu.DM.08G029330
- Soltu.DM.04G035760
- Soltu.DM.02G005300
- Soltu.DM.05G020170
- Soltu.DM.11G003830
- Soltu.DM.04G021700
- Soltu.DM.01G000130
- Soltu.DM.08G002820
- Soltu.DM.03G020270
- Soltu.DM.08G024960
- LOC102601018 (inositol monophosphatase 2)
- Soltu.DM.09G017900
- Soltu.DM.04G000250
- Soltu.DM.09G005070
- Soltu.DM.11G016350
- Soltu.DM.01G035110
- Soltu.DM.02G032300
- Soltu.DM.10G030120
- Soltu.DM.05G004760
- Soltu.DM.08G022500
- Soltu.DM.12G008900
- Soltu.DM.04G002640
- Soltu.DM.03G032230
- Soltu.DM.10G026640
- Soltu.DM.10G019680
- Soltu.DM.10G012590
- Soltu.DM.12G003760
- Soltu.DM.06G001950
- Soltu.DM.03G020590
- Soltu.DM.03G007160
- Soltu.DM.06G003140
- Soltu.DM.12G011300
- Soltu.DM.01G035580
- Soltu.DM.04G010380
- Soltu.DM.11G010880
- Soltu.DM.11G023200
- Soltu.DM.12G015850
- Soltu.DM.07G010170
- Soltu.DM.08G023130

Multi-process regulation > 14-3-3 regulatory system (13):
Soltu.DM.12G028450, Soltu.DM.05G000660, Soltu.DM.04G030690, Soltu.DM.04G029780, Soltu.DM.11G003450, Soltu.DM.01G008290, Soltu.DM.02G006890, Soltu.DM.07G020680, Soltu.DM.04G008400, Soltu.DM.11G003170, Soltu.DM.03G004400, Soltu.DM.04G030120, Soltu.DM.12G006890

Multi-process regulation > ppGpp (hyperphosphorylated guanylate) signalling (4):
Soltu.DM.03G037170, Soltu.DM.09G023700, Soltu.DM.11G007290, Soltu.DM.12G002010

Multi-process regulation > nitric oxide signalling (7):
- Soltu.DM.02G024520
- Soltu.DM.03G011350
- Soltu.DM.04G035950
- Soltu.DM.07G003670
- Soltu.DM.08G017120
- Soltu.DM.08G017140
- Soltu.DM.09G018820

Multi-process regulation > MAP kinase cascade signalling (132):
- LOC102603260 (serine/threonine-protein kinase HT1-like)
- LOC102603599 (serine/threonine-protein kinase HT1-like)
- Soltu.DM.01G010010
- Soltu.DM.01G019500
- Soltu.DM.01G023820
- Soltu.DM.01G024480
- Soltu.DM.01G034030
- Soltu.DM.01G035290
- Soltu.DM.01G037090
- Soltu.DM.01G037300
- Soltu.DM.01G038590
- Soltu.DM.01G042220
- Soltu.DM.01G043680
- Soltu.DM.01G051440
- Soltu.DM.02G003550
- Soltu.DM.02G005430
- Soltu.DM.02G008110
- Soltu.DM.02G008250
- Soltu.DM.02G011420
- Soltu.DM.02G014810
- Soltu.DM.02G015930
- Soltu.DM.02G017560
- Soltu.DM.02G023260
- Soltu.DM.02G024700
- Soltu.DM.02G025480
- Soltu.DM.02G028720
- Soltu.DM.02G028730
- Soltu.DM.02G028740
- Soltu.DM.02G029270
- Soltu.DM.02G032120
- Soltu.DM.02G032970
- Soltu.DM.02G033430
- Soltu.DM.03G001030
- Soltu.DM.03G002040
- Soltu.DM.03G018050
- Soltu.DM.03G019540
- Soltu.DM.03G023940
- Soltu.DM.03G025710
- Soltu.DM.03G028160
- Soltu.DM.03G028290
- Soltu.DM.03G032010
- Soltu.DM.03G033560
- Soltu.DM.03G033980
- Soltu.DM.03G036570
- Soltu.DM.03G037580
- Soltu.DM.04G002710
- Soltu.DM.04G009110
- Soltu.DM.04G025590
- Soltu.DM.04G026520
- Soltu.DM.04G031090
- Soltu.DM.04G034320
- Soltu.DM.04G035830
- Soltu.DM.05G000110
- Soltu.DM.05G000960
- Soltu.DM.05G004980
- Soltu.DM.05G008400
- Soltu.DM.05G015520
- Soltu.DM.05G017710
- Soltu.DM.05G018350
- Soltu.DM.05G019600
- Soltu.DM.06G005160
- Soltu.DM.06G013240
- Soltu.DM.06G014720
- Soltu.DM.06G024430
- Soltu.DM.06G024920
- Soltu.DM.06G024930
- Soltu.DM.06G026540
- Soltu.DM.06G026930
- Soltu.DM.06G032780
- Soltu.DM.07G002080
- Soltu.DM.07G002550
- Soltu.DM.07G013520
- Soltu.DM.07G013660
- Soltu.DM.07G016020
- Soltu.DM.07G017180
- Soltu.DM.07G017190
- Soltu.DM.07G017200
- Soltu.DM.07G017210
- Soltu.DM.07G017220
- Soltu.DM.07G018660
- Soltu.DM.07G018680
- Soltu.DM.07G020920
- Soltu.DM.07G021890
- Soltu.DM.07G022020
- Soltu.DM.07G023200
- Soltu.DM.07G024090
- Soltu.DM.07G026500
- Soltu.DM.07G026950
- Soltu.DM.07G028620
- Soltu.DM.08G004300
- Soltu.DM.08G005170
- Soltu.DM.08G006040
- Soltu.DM.08G006070
- Soltu.DM.08G013420
- Soltu.DM.08G027110
- Soltu.DM.08G027940
- Soltu.DM.08G028240
- Soltu.DM.08G029910
- Soltu.DM.08G029960
- Soltu.DM.09G004230
- Soltu.DM.09G010450
- Soltu.DM.09G010700
- Soltu.DM.09G018320
- Soltu.DM.09G024320
- Soltu.DM.09G024850
- Soltu.DM.09G028480
- Soltu.DM.10G003160
- Soltu.DM.10G004950
- Soltu.DM.10G006710
- Soltu.DM.10G010880
- Soltu.DM.10G017760
- Soltu.DM.10G022040
- Soltu.DM.10G024780
- Soltu.DM.10G027890
- Soltu.DM.11G000920
- Soltu.DM.11G007990
- Soltu.DM.11G014940
- Soltu.DM.11G025980
- Soltu.DM.12G001700
- Soltu.DM.12G005040
- Soltu.DM.12G005570
- Soltu.DM.12G011730
- Soltu.DM.12G011880
- Soltu.DM.12G016630
- Soltu.DM.12G019640
- Soltu.DM.12G019760
- Soltu.DM.12G025970
- Soltu.DM.12G026410
- Soltu.DM.12G026440
- Soltu.DM.12G026470
- Soltu.DM.12G029800
- Sotub12g008650

Multi-process regulation > Programmed Cell Death (PCD) system (49):
PGSC0003DMG400027330, Soltu.DM.01G007260, Soltu.DM.01G030040, Soltu.DM.01G030590, Soltu.DM.01G032300, Soltu.DM.01G044520, Soltu.DM.01G044530, Soltu.DM.01G044540, Soltu.DM.01G047060, Soltu.DM.02G003180, Soltu.DM.02G012710, Soltu.DM.02G014170, Soltu.DM.02G014850, Soltu.DM.02G017150, Soltu.DM.02G017700, Soltu.DM.03G011360, Soltu.DM.03G013830, Soltu.DM.03G028650, Soltu.DM.03G034410, Soltu.DM.04G000170, Soltu.DM.04G022880, Soltu.DM.04G037940, Soltu.DM.05G001930, Soltu.DM.05G022160, Soltu.DM.07G022370,
Soltu.DM.08G013740, Soltu.DM.08G013750, Soltu.DM.08G013760, Soltu.DM.08G013790, Soltu.DM.08G013800, Soltu.DM.08G013810, Soltu.DM.08G013860, Soltu.DM.08G013880, Soltu.DM.08G013890, Soltu.DM.08G022900, Soltu.DM.08G023920, Soltu.DM.08G025450, Soltu.DM.09G010710, Soltu.DM.09G031310, Soltu.DM.10G014600, Soltu.DM.10G014610, Soltu.DM.10G014620, Soltu.DM.10G014680, Soltu.DM.10G021860, Soltu.DM.10G026040, Soltu.DM.12G004450, Soltu.DM.12G004670, Sotub10g016690, Sotub11g010710

Multi-process regulation > calcium homeostasis (146):
LOC102594147, LOC102594210, PGSC0003DMG400005841, Soltu.DM.01G000660, Soltu.DM.01G002410, Soltu.DM.01G002530, Soltu.DM.01G004570, Soltu.DM.01G005550, Soltu.DM.01G005660, Soltu.DM.01G005840, Soltu.DM.01G007760, Soltu.DM.01G028590, Soltu.DM.01G035990, Soltu.DM.01G036530, Soltu.DM.01G044870, Soltu.DM.01G047720, Soltu.DM.01G047940, Soltu.DM.01G050630, Soltu.DM.01G051950, Soltu.DM.02G002430, Soltu.DM.02G003810, Soltu.DM.02G004090, Soltu.DM.02G007240, Soltu.DM.02G007250, Soltu.DM.02G008130,
Soltu.DM.02G009590, Soltu.DM.02G015750, Soltu.DM.02G015770, Soltu.DM.02G023840, Soltu.DM.02G026800, Soltu.DM.02G028880, Soltu.DM.02G031620, Soltu.DM.02G034080, Soltu.DM.03G000090, Soltu.DM.03G000420, Soltu.DM.03G001400, Soltu.DM.03G001720, Soltu.DM.03G002680, Soltu.DM.03G002730, Soltu.DM.03G003610, Soltu.DM.03G003710, Soltu.DM.03G006240, Soltu.DM.03G015750, Soltu.DM.03G019390, Soltu.DM.03G020730, Soltu.DM.03G022500, Soltu.DM.03G027300, Soltu.DM.03G028440, Soltu.DM.03G030060, Soltu.DM.03G033180,
Soltu.DM.04G001310, Soltu.DM.04G003370, Soltu.DM.04G006600, Soltu.DM.04G011520, Soltu.DM.04G012040, Soltu.DM.04G016110, Soltu.DM.04G018300, Soltu.DM.04G024920, Soltu.DM.04G024930, Soltu.DM.04G031510, Soltu.DM.04G037030, Soltu.DM.05G019250, Soltu.DM.05G020480, Soltu.DM.05G022320, Soltu.DM.05G023210, Soltu.DM.05G027300, Soltu.DM.06G002800, Soltu.DM.06G002810, Soltu.DM.06G003170, Soltu.DM.06G010870, Soltu.DM.06G010880, Soltu.DM.06G013340, Soltu.DM.06G013800, Soltu.DM.06G014980, Soltu.DM.06G018290,
Soltu.DM.06G020090, Soltu.DM.06G024260, Soltu.DM.06G024890, Soltu.DM.06G025830, Soltu.DM.06G028600, Soltu.DM.06G028700, Soltu.DM.06G029230, Soltu.DM.06G032750, Soltu.DM.07G000510, Soltu.DM.07G003370, Soltu.DM.07G026270, Soltu.DM.07G027610, Soltu.DM.08G001090, Soltu.DM.08G004560, Soltu.DM.08G004770, Soltu.DM.08G007230, Soltu.DM.08G013470, Soltu.DM.08G015880, Soltu.DM.08G022300, Soltu.DM.08G023660, Soltu.DM.09G007660, Soltu.DM.09G008230, Soltu.DM.09G010080, Soltu.DM.09G010290, Soltu.DM.09G015370,
Soltu.DM.09G025570, Soltu.DM.09G029060, Soltu.DM.10G000120, Soltu.DM.10G000850, Soltu.DM.10G001000, Soltu.DM.10G011300, Soltu.DM.10G018120, Soltu.DM.10G018290, Soltu.DM.10G022340, Soltu.DM.10G025620, Soltu.DM.10G025710, Soltu.DM.10G026210, Soltu.DM.10G026220, Soltu.DM.10G027520, Soltu.DM.10G027620, Soltu.DM.10G027990, Soltu.DM.10G028320, Soltu.DM.10G030290, Soltu.DM.10G030360, Soltu.DM.11G007610, Soltu.DM.11G011370, Soltu.DM.11G018660, Soltu.DM.11G018970, Soltu.DM.11G019820, Soltu.DM.11G021880,
Soltu.DM.11G024590, Soltu.DM.11G024600, Soltu.DM.11G024610, Soltu.DM.11G024620, Soltu.DM.11G025280, Soltu.DM.11G025310, Soltu.DM.12G000810, Soltu.DM.12G000830, Soltu.DM.12G000920, Soltu.DM.12G001160, Soltu.DM.12G002020, Soltu.DM.12G008460, Soltu.DM.12G018730, Soltu.DM.12G021010, Soltu.DM.12G021650, Soltu.DM.12G026670, Soltu.DM.12G026720, Soltu.DM.12G027440, Sotub02g030020, Sotub06g035450, Sotub08g009430

Multi-process regulation > UPR (Unfolded Protein Response) signalling (45):
- Soltu.DM.02G013540
- Soltu.DM.01G023560
- Soltu.DM.04G020960
- Sotub05g018110
- Soltu.DM.05G014130
- Soltu.DM.04G020920
- Soltu.DM.08G001290
- Soltu.DM.03G001790
- Soltu.DM.02G016120
- Soltu.DM.07G016630
- Soltu.DM.04G021020
- Soltu.DM.10G021190
- Soltu.DM.07G013340
- Soltu.DM.09G024980
- Soltu.DM.01G015980
- Soltu.DM.04G018450
- Soltu.DM.05G014120
- Soltu.DM.06G000690
- Soltu.DM.01G023730
- Soltu.DM.01G040500
- Soltu.DM.09G022500
- Soltu.DM.03G015260
- Soltu.DM.02G022440
- Soltu.DM.04G018490
- Soltu.DM.10G021180
- Soltu.DM.08G019590
- PGSC0003DMG400010409
- Soltu.DM.04G018410
- Soltu.DM.09G022530
- Soltu.DM.04G018480
- Soltu.DM.08G005150
- Soltu.DM.08G005160
- Soltu.DM.06G034540
- PGSC0003DMG402004382
- Soltu.DM.02G016110
- Soltu.DM.04G037840
- Soltu.DM.02G016080
- Soltu.DM.09G006520
- Soltu.DM.08G019530
- Soltu.DM.04G038150
- Soltu.DM.09G020220
- Soltu.DM.08G006820
- Soltu.DM.02G016090
- Soltu.DM.01G040510
- Soltu.DM.10G029910

Multi-process regulation > circadian clock system (44):
Soltu.DM.01G047590, Soltu.DM.10G015020, Soltu.DM.03G029900, Soltu.DM.01G050720, Soltu.DM.12G009160, Soltu.DM.03G021500, Soltu.DM.10G000040, Soltu.DM.10G000090, LOC102598543, Soltu.DM.06G009220, Soltu.DM.03G024710, Soltu.DM.01G044350, Soltu.DM.03G017160, Soltu.DM.04G018960, Soltu.DM.06G009240, Soltu.DM.09G024160, Soltu.DM.04G005640, Soltu.DM.06G009180, Soltu.DM.06G031660, Sotub02g037490, LOC102586089, LOC102577611, Soltu.DM.02G010940, Soltu.DM.12G004460, Soltu.DM.04G037670,
LOC102589345, Soltu.DM.01G025720, Soltu.DM.06G013470, Soltu.DM.08G014030, Soltu.DM.01G034130, Soltu.DM.04G033650, Soltu.DM.08G019790, Soltu.DM.10G023770, Soltu.DM.01G035820, Soltu.DM.04G005260, Soltu.DM.06G025760, Sotub07g014680, Soltu.DM.05G015260, Soltu.DM.06G003930, Soltu.DM.06G022810, Soltu.DM.06G032270, Soltu.DM.11G023720, Soltu.DM.10G021220, Soltu.DM.01G003810

Multi-process regulation > retrograde signalling (16):
Soltu.DM.06G018860, PGSC0003DMG400004960, Soltu.DM.08G022220, Sotub09g013970, Sotub09g017320, Soltu.DM.08G003700, Soltu.DM.04G031800, Soltu.DM.04G031810, Soltu.DM.04G028250, Soltu.DM.12G009920, Soltu.DM.12G007340, Soltu.DM.09G016050, Soltu.DM.05G027210, Soltu.DM.06G000230, Soltu.DM.04G031790, Soltu.DM.09G014520

Multi-process regulation > ROP-GTPase regulatory system (73):
Soltu.DM.01G005570, Soltu.DM.01G030130, Soltu.DM.01G033610, Soltu.DM.01G035530, Soltu.DM.01G046730, Soltu.DM.01G050860, Soltu.DM.01G051110, Soltu.DM.01G051510, Soltu.DM.02G001020, Soltu.DM.02G005710, Soltu.DM.02G005840, Soltu.DM.02G016690, Soltu.DM.02G019840, Soltu.DM.02G023540, Soltu.DM.02G023810, Soltu.DM.02G025340, Soltu.DM.03G003560, Soltu.DM.03G003650, Soltu.DM.03G005960, Soltu.DM.03G010430, Soltu.DM.03G012100, Soltu.DM.03G026010, Soltu.DM.03G028000, Soltu.DM.03G035350, Soltu.DM.04G008760,
Soltu.DM.04G009200, Soltu.DM.04G030760, Soltu.DM.04G032970, Soltu.DM.04G035170, Soltu.DM.04G037260, Soltu.DM.05G016700, Soltu.DM.05G022880, Soltu.DM.05G022890, Soltu.DM.05G024490, Soltu.DM.06G023200, Soltu.DM.06G034190, Soltu.DM.06G034960, Soltu.DM.07G007880, Soltu.DM.07G008050, Soltu.DM.07G008130, Soltu.DM.07G009190, Soltu.DM.07G022680, Soltu.DM.08G001980, Soltu.DM.08G006470, Soltu.DM.08G019990, Soltu.DM.09G001450, Soltu.DM.09G003060, Soltu.DM.09G006440, Soltu.DM.09G021590, Soltu.DM.09G021690,
Soltu.DM.09G022690, Soltu.DM.09G031650, Soltu.DM.10G000410, Soltu.DM.10G017540, Soltu.DM.10G020060, Soltu.DM.10G021160, Soltu.DM.10G023880, Soltu.DM.11G000640, Soltu.DM.11G002890, Soltu.DM.11G003750, Soltu.DM.11G018930, Soltu.DM.11G018940, Soltu.DM.11G021940, Soltu.DM.11G022880, Soltu.DM.11G025770, Soltu.DM.12G002280, Soltu.DM.12G002350, Soltu.DM.12G004170, Soltu.DM.12G010430, Soltu.DM.12G025030, Soltu.DM.12G025080, Soltu.DM.12G028990, Sotub06g008340

Multi-process regulation > SnRK1-kinase regulatory system (40):
- Soltu.DM.01G009280
- Soltu.DM.12G007140
- Soltu.DM.03G003000
- Soltu.DM.06G018330
- Soltu.DM.02G009430
- Soltu.DM.11G022670
- PGSC0003DMG400005545
- Soltu.DM.05G014340
- Soltu.DM.05G024610
- Soltu.DM.07G006220
- Soltu.DM.08G011970
- Soltu.DM.04G021760
- Soltu.DM.03G035840
- Soltu.DM.06G018340
- Soltu.DM.09G024570
- Soltu.DM.06G006490
- Soltu.DM.12G000870
- Soltu.DM.07G012970
- Soltu.DM.03G037250
- Soltu.DM.06G022980
- Soltu.DM.11G000170
- Soltu.DM.01G039000
- Soltu.DM.05G015870
- Soltu.DM.12G000940
- Soltu.DM.05G021880
- Soltu.DM.01G022510
- Soltu.DM.12G020230
- Soltu.DM.04G028990
- Soltu.DM.01G021580
- Soltu.DM.07G012620
- Soltu.DM.08G018340
- Soltu.DM.03G032330
- Soltu.DM.01G030000
- Soltu.DM.03G029830
- Soltu.DM.08G023370
- Soltu.DM.07G015280
- Soltu.DM.08G017030
- Soltu.DM.11G023210
- Soltu.DM.03G034790
- Soltu.DM.03G024700

Multi-process regulation > TOR (Target Of Rapamycin) signalling (15):
Soltu.DM.01G001640 Soltu.DM.01G039490 Soltu.DM.01G039500 Soltu.DM.01G046160 Soltu.DM.03G009350 Soltu.DM.03G013590 Soltu.DM.03G020330 Soltu.DM.03G025020 Soltu.DM.03G025030 Soltu.DM.04G028150 Soltu.DM.06G026340 Soltu.DM.09G009770 Soltu.DM.10G018530 Soltu.DM.10G019130 Soltu.DM.12G000150

Multi-process regulation > RAM (Regulation of Ace2 and Morphogenesis) signalling (17):
Soltu.DM.01G023710 Soltu.DM.02G030420 Soltu.DM.03G006610 Soltu.DM.04G033640 Soltu.DM.05G000960 Soltu.DM.05G024510 Soltu.DM.06G001410 Soltu.DM.07G012560 Soltu.DM.07G026840 Soltu.DM.08G012860 Soltu.DM.08G021520 Soltu.DM.09G021310 Soltu.DM.09G026800 Soltu.DM.11G000520 Soltu.DM.12G004320 Soltu.DM.12G005730 Soltu.DM.12G025960

Multi-process regulation > pyrophosphate homeostasis (12):
Soltu.DM.01G040150, Soltu.DM.01G045740, Soltu.DM.02G024930, Soltu.DM.03G031700, Soltu.DM.06G023920, Soltu.DM.07G002970, Soltu.DM.08G005040, Soltu.DM.08G030280, Soltu.DM.09G002600, Soltu.DM.10G013240, Soltu.DM.12G008550, Soltu.DM.12G027130

Multi-process regulation > G-protein-dependent signalling (18):
Soltu.DM.06G014940, Soltu.DM.09G025420, Soltu.DM.08G021910, Soltu.DM.07G012770, Soltu.DM.02G029660, Soltu.DM.01G049340, Soltu.DM.08G011830, Soltu.DM.05G010440, Soltu.DM.08G003640, Soltu.DM.12G004130, Soltu.DM.08G002870, Soltu.DM.05G010430, Soltu.DM.01G048750, Soltu.DM.08G011890, Soltu.DM.07G010770, Soltu.DM.03G019470, Soltu.DM.05G014000, Soltu.DM.08G013590
